Organism: Cucumis sativus
Source: MapMan bin assignment (MapMan store resource 536)

Genes assigned to this bin (1):
- csav3_5g011040

MapMan bin: Lipid metabolism > glycerolipid metabolism > phosphatidate biosynthesis > plastidial phosphatidate biosynthesis > dihydroxyacetone phosphate reductase (SFD1)
Identifier: 5.2.1.1.1
Parent bin: Lipid metabolism > glycerolipid metabolism > phosphatidate biosynthesis > plastidial phosphatidate biosynthesis
